Arginine and proline metabolism in Eisenbergiella tayi NML110678
Subsystem of AGORA2 Eisenbergiella tayi NML110678, a genome-scale metabolic model of Eisenbergiella tayi NML110678, version 2.01. It holds 14 reactions and 26 genes.

reaction | equation | compartment | EC | gene rule | PMID
5-deoxyadenosine nuclosidase | 5-Deoxyadenosine + Water => 5-deoxyribose + Adenine | cytosol | - | - | -
acetylornithine transaminase | N(2)-acetyl-L-ornithine + 2-Oxoglutarate <=> 2-acetamido-5-oxopentanoate + L-glutamate | cytosol | 2.6.1.11 | BEI60_RS24480 | -
glutamate 5-kinase | ATP + L-glutamate => ADP + L-Glutamate 5-phosphate | cytosol | 2.7.2.11 | BEI60_RS19090 | -
Glutamate-5-semialdehyde dehydrogenase, reversible | L-Glutamate 5-phosphate + proton + Nicotinamide adenine dinucleotide phosphate - reduced <=> L-Glutamate 5-semialdehyde + Nicotinamide adenine dinucleotide phosphate + hydrogenphosphate | cytosol | 1.2.1.41 | BEI60_RS19075 | -
ornithine transacetylase | N(2)-acetyl-L-ornithine + L-glutamate <=> N-acetyl-L-glutamate(2-) + Ornithine | cytosol | 2.3.1.35 | BEI60_RS29200 or BEI60_RS24470 | -
acetylglutamate kinase | N-acetyl-L-glutamate(2-) + ATP => N-acetyl-L-gamma-glutamyl phosphate(3-) + ADP | cytosol | 2.7.2.8 | BEI60_RS24475 | -
agmatinase | agmatinium(2+) + Water => Putrescine + Urea | cytosol | 3.5.3.11 | BEI60_RS21840 | -
urease | Water + 2 proton + Urea => Carbon dioxide + 2 Ammonium | cytosol | 3.5.1.5 | (BEI60_RS09710 and BEI60_RS09705 and BEI60_RS09715) or (unknown gene and BEI60_RS09690 and BEI60_RS09685 and BEI60_RS09695) | -
Carbamate kinase | ATP + Carbon dioxide + Ammonium => ADP + Carbamoyl phosphate + 2 proton | cytosol | - | BEI60_RS15095 | -
L-Erythro-4-Hydroxyglutamate:2-Oxoglutarate Aminotransferase | 2-Oxoglutarate + erythro-4-hydroxy-L-glutamate(1-) => 4-hydroxy-2-oxoglutarate(2-) + L-glutamate | cytosol | 2.6.1.1 | BEI60_RS28360 or BEI60_RS20155 or BEI60_RS05880 or BEI60_RS19775 or BEI60_RS25795 or BEI60_RS04860 | -
2-dehydro-3-deoxy-phosphogluconate aldolase | 4-hydroxy-2-oxoglutarate(2-) <=> glyoxylate + Pyruvate | cytosol | 4.1.2.14 | (BEI60_RS30970 or BEI60_RS11055 or BEI60_RS20070) and (BEI60_RS11055 or BEI60_RS30970 or BEI60_RS20070) | -
5-Methylthioribose-1-Phosphate Isomerase | 5-Methylthio-5-deoxy-D-ribose 1-phosphate <=> 5-Methylthio-5-deoxy-D-ribulose 1-phosphate | cytosol | 5.3.1.23 | BEI60_RS05315 | -
L-ProlineNADP+ 5-oxidoreductase | Nicotinamide adenine dinucleotide phosphate + L-proline <=> 1-Pyrroline-5-carboxylate + 2 proton + Nicotinamide adenine dinucleotide phosphate - reduced | cytosol | 1.5.1.2 | BEI60_RS07865 or BEI60_RS04625 | -
L-ProlineNAD+ 5-Oxidoreductase | Nicotinamide adenine dinucleotide + L-proline => 1-Pyrroline-5-carboxylate + 2 proton + Nicotinamide adenine dinucleotide - reduced | cytosol | 1.5.1.2, 1.5.99.8 | BEI60_RS07865 or BEI60_RS04625 | -